Organism: Dorea formicigenerans. Proteins placed by automatic annotation (unreviewed entries).

Member: glucose-1-phosphate adenylyltransferase (EC 2.7.7.27). Genes: glgC (DXB12_05300, A0A3E5EH66), glgC (DXB12_10350, A0A3E5GR84)
  alpha-D-glucose 1-phosphate + ATP + H(+) = ADP-alpha-D-glucose + diphosphate [RHEA:12120]
Member: starch synthase (EC 2.4.1.21). Genes: glgA (DXB12_01645, A0A3E4F937), glgA (DXB12_12745, A0A3E5GQ49)
  [(1->4)-alpha-D-glucosyl](n) + ADP-alpha-D-glucose = [(1->4)-alpha-D-glucosyl](n+1) + ADP + H(+) [RHEA:18189]
Other members. Genes: glgB (DXB12_10550, A0A3E4MH15)

Pathway: glycogen biosynthesis (glycan biosynthesis) in Dorea formicigenerans.
